Complement C5b (Complement C3, C3, UniProt Q2KIZ4)

Organism: Bos taurus

Function
C3 plays a central role in the activation of the complement system. Its processing by C3 convertase is the central reaction in both classical and alternative complement pathways. After activation C3b can bind covalently, via its reactive thioester, to cell surface carbohydrates or immune aggregates (By similarity).

Reactions it takes part in
Complement C5 => Complement C5a + Complement C5b
Complement C5b + C2a,C3b,C4b Convertase => C2a,C3b,C4b,C5b convertase

Regulation
Complement component C9 activates (+) Complement C5b
Complement component C6 activates (+) Complement C5b
Complement component C7 activates (+) Complement C5b
Complement component C8  activates (+) Complement C5b
Complement C5b activates (+) MAC (Membrane Attack Complex)
[Properdin:Complement factor B-b:Complement C3b:Complement C5] activates (+) [Properdin:Complement C5b:Complement factor B-b:Complement C3b:Complement component C6]
Complement component C6 activates (+) [Properdin:Complement C5b:Complement factor B-b:Complement C3b:Complement component C6]
[Properdin:Complement C5b:Complement factor B-b:Complement C3b:Complement component C6] activates (+) [Complement C5b:Complement component C6:Complement component C7]
Complement component C7 activates (+) [Complement C5b:Complement component C6:Complement component C7]
[Complement C5b:Complement component C6:Complement component C7] activates (+) [Complement C5b:Complement component C6:Complement component C7:Complement component C8 ]
Complement component C8  activates (+) [Complement C5b:Complement component C6:Complement component C7:Complement component C8 ]
[Complement C5b:Complement component C6:Complement component C7:Complement component C8 ] activates (+) [Complement C5b:Complement component C6:Complement component C7:Complement component C8 :Complement component C9]
Complement component C9 activates (+) [Complement C5b:Complement component C6:Complement component C7:Complement component C8 :Complement component C9]